Organism: Aspergillus chevalieri. Proteins placed by automatic annotation (unreviewed entries).

Other members. Genes: ACHE_30589A (A0A7R7VLE1), ACHE_41065A (A0A7R7VPL4)

Pathway: pyridoxal 5'-phosphate salvage (cofactor metabolism) in Aspergillus chevalieri.
